# Amino acid metabolism > biosynthesis > aspartate family > aspartate-derived amino acids > lysine > diaminopimelate decarboxylase

Organism: Vanilla planifolia
Source: MapMan bin assignment (PLAZA 5.0)

Genes assigned to this bin (1):
- HPP92_001592

Identifier: 4.1.2.2.3.5
Parent bin: Amino acid metabolism > biosynthesis > aspartate family > aspartate-derived amino acids > lysine
